Organism: Tarenaya hassleriana
Source: MapMan bin assignment (PLAZA 5.0)

Protein factor (1):
THA.LOC104813519

Protein factor (1):
THA.LOC104802776

Protein factor (1):
THA.LOC104827309

Protein factor (1):
THA.LOC104812993

MapMan bin: RNA processing > pre-mRNA splicing > U2-type-intron-specific major spliceosome > U4/U6 U5 small nuclear ribonucleoprotein particle (snRNP)
Identifier: 16.2.1.5
Parent bin: RNA processing > pre-mRNA splicing > U2-type-intron-specific major spliceosome
Child terms with annotated genes: RNA processing > pre-mRNA splicing > U2-type-intron-specific major spliceosome > U4/U6 U5 small nuclear ribonucleoprotein particle (snRNP) > protein factor (snRNP27) (1); RNA processing > pre-mRNA splicing > U2-type-intron-specific major spliceosome > U4/U6 U5 small nuclear ribonucleoprotein particle (snRNP) > protein factor (SNU23) (1); RNA processing > pre-mRNA splicing > U2-type-intron-specific major spliceosome > U4/U6 U5 small nuclear ribonucleoprotein particle (snRNP) > protein factor (PRPF3) (1); RNA processing > pre-mRNA splicing > U2-type-intron-specific major spliceosome > U4/U6 U5 small nuclear ribonucleoprotein particle (snRNP) > protein factor (USP39) (1)
